Organism: Cyanidioschyzon merolae
Source: MapMan bin assignment (Mercator4 X4, Ensembl Plants 39)

Genes assigned to this bin (1):
- CYME_CMJ054C (glutamyl-tRNA reductase)

MapMan bin: Coenzyme metabolism > tetrapyrrol biosynthesis > 5-aminolevulinic acid formation > glutamyl-tRNA reductase
Identifier: 7.12.1.2
Parent bin: Coenzyme metabolism > tetrapyrrol biosynthesis > 5-aminolevulinic acid formation
